PLXND1
Organism: Macaca mulatta

Ligands in cell-cell communication lists:
SEMA3C: listed by ConnectomeDB2025; inferred from the human pair; PMID 15239958, 26194913
SEMA3D: listed by ConnectomeDB2025; inferred from the human pair; PMID 26243191, 27799363
SEMA3E: listed by ConnectomeDB2025; inferred from the human pair; PMID 15550623, 20664171
SEMA3G: listed by ConnectomeDB2025; inferred from the human pair; PMID 27880905
SEMA4A: listed by ConnectomeDB2025; inferred from the human pair; PMID 17318185, 22442441